Phosphonate and phosphinate metabolism - Aliiroseovarius crassostreae
KEGG pathway acro00440
Organism: Aliiroseovarius crassostreae (Prokaryotes > Bacteria > Alphaproteobacteria > Aliiroseovarius)
Projected from a reference pathway through KEGG orthologs, so not all of it need apply to this organism.
Class: Metabolism > Metabolism of other amino acids

Natural products containing carbon-phosphorous bonds, so-called C-P compounds, are derivatives of phosphonate and phosphinate with substitution of alkyl group for hydrogen of phosphorus-hydrogen bonds. C-P compounds have been found in many organisms, but only protists and bacteria, mostly Actinobacteria, have biosynthetic capacity. A common reaction in the biosynthetic pathway is C-P bond forming reaction from phosphoenolpyruvate (PEP) to phosphonopyruvate (PnPy) catalyzed by PEP phosphomutase. 2-Aminoethylphosphonate (AEP) is the most abundant C-P compound in the natural world. AEP derivatives include phosphonoprotein, phosphonoglycan, and phosphonolipid. Other known C-P compounds are bioactive substances used in medicine (antibiotics) and agriculture (herbicide) such as fosfomycin, FR-33289, rhizocticin, and bialaphos.

## Reactions
  Phosphonoacetaldehyde => Phosphonoacetate. Phosphonoacetaldehyde + NAD+ + H2O <=> Phosphonoacetate + NADH + H+ (R04251, EC 1.2.1.-). Catalysed by phosphonoacetaldehyde dehydrogenase: phnY (K3J57_00345).
  Phosphonoacetate => Acetate. Phosphonoacetate + H2O <=> Acetate + Orthophosphate (R00318, EC 3.11.1.2). Catalysed by phosphonoacetate hydrolase: phnA (K3J57_00340).
  alpha-D-Ribose 1,2-cyclic phosphate 5-phosphate => D-Ribose 1,5-bisphosphate. alpha-D-Ribose 1,2-cyclic phosphate 5-phosphate + H2O <=> D-Ribose 1,5-bisphosphate (R10205, EC 3.1.4.55). Catalysed by phosphoribosyl 1,2-cyclic phosphate phosphodiesterase: K3J57_06920.
  2-Aminoethylphosphonate => Phosphonoacetaldehyde. 2-Aminoethylphosphonate + Pyruvate <=> Phosphonoacetaldehyde + L-Alanine (R04152, EC 2.6.1.37). Catalysed by 2-aminoethylphosphonate-pyruvate transaminase: K3J57_00335.
  (1R)-(2-Amino-1-hydroxyethyl)phosphonate => Phosphonoacetaldehyde. (1R)-(2-Amino-1-hydroxyethyl)phosphonate <=> Phosphonoacetaldehyde + Ammonia (R13195, EC 4.3.1.33). Catalysed by (R)-1-hydroxy-2-aminoethylphosphonate ammonia-lyase: K3J57_00350.
